MapMan bin: Protein biosynthesis > translation elongation > eEF2 mRNA-translocation factor activity > regulatory eEF2 diphthamide-modification > diphthamide biosynthesis co-chaperone (DPH4)
Species: Erigeron canadensis
Database: MapMan bin assignment (PLAZA 5.0)
Identifier: 17.5.2.2.4
Parent bin: Protein biosynthesis > translation elongation > eEF2 mRNA-translocation factor activity > regulatory eEF2 diphthamide-modification

Genes assigned to this bin (1):
- ECA247G1332
